A KEGG organism pathway
Organism: Candidatus Hodgkinia cicadicola TETULN (Prokaryotes > Bacteria > Alphaproteobacteria > Hodgkinia)
Derived from the reference map by orthology, which does not show that the pathway is active here.

[Genes]
* petA (HCTETULN_173): Ubiquinol-cytochrome c reductase iron-sulfur subunit [K00411; EC 7.1.1.8]
* fbcH (HCTETULN_174): Cytochrome b [K00412]
* petC (HCTETULN_175): Cytochrome c1 precursor [K00413]
* cycM (HCTETULN_125): Cytochrome c552 [K08738]

The pathway described above: Two-component system - Candidatus Hodgkinia cicadicola TETULN
KEGG pathway hct02020
Class: Environmental Information Processing > Signal transduction
